AGORA2 Pseudomonas stutzeri ATCC 17588 LMG 11199: Propanoate metabolism
Organism: Pseudomonas stutzeri ATCC 17588 LMG 11199
8 reactions and 11 genes.
Reactions are grouped by the subsystem they have in other AGORA2 strains.

1. Acetoacetyl Coenzyme A:Acetate Coa-Transferase (AACOAT), EC 6.2.1.16
   Acetoacetate + ATP + CoA → Acetoacetyl-CoA + AMP + Diphosphate  (cytoplasm)
   Genes: unknown gene and (Psudomonas_stutzeri_ATCC_17588_LMG_11199__.RAST.CDS.2121 or Psudomonas_stutzeri_ATCC_17588_LMG_11199__.RAST.CDS.2122 or Psudomonas_stutzeri_ATCC_17588_LMG_11199__.RAST.CDS.2914)
   Rhea 16120; KEGG R01357; MetaNetX MNXR95136

2. Acetate Coenzyme A Ligase (ADP-Forming) (ACCOAL), EC 6.2.1.13
   ATP + CoA + Propionate → ADP + phosphate + Propanoyl-CoA  (cytoplasm)
   Genes: unknown gene and (Psudomonas_stutzeri_ATCC_17588_LMG_11199__.RAST.CDS.3248 or Psudomonas_stutzeri_ATCC_17588_LMG_11199__.RAST.CDS.2805)
   MetaNetX MNXR95221

3. 2-Methylcitrate Synthase (MCITS), EC 2.3.3.5
   H2O + Oxaloacetate + Propanoyl-CoA → 2-methylcitrate(3-) + CoA + H+  (cytoplasm)
   Genes: Psudomonas_stutzeri_ATCC_17588_LMG_11199__.RAST.CDS.3154
   Rhea 23783; KEGG R00931; MetaNetX MNXR101417

4. 2-methylcitrate dehydratase (MCITD), EC 4.2.1.79
   2-methylcitrate(3-) → (Z)-but-2-ene-1,2,3-tricarboxylate + H2O  (cytoplasm)
   Genes: Psudomonas_stutzeri_ATCC_17588_LMG_11199__.RAST.CDS.3155
   MetaNetX MNXR33677

5. 2-Methylisocitrate Dehydratase (MICITDr), EC 4.2.1.99
   (Z)-but-2-ene-1,2,3-tricarboxylate + H2O ⇌ (2S,3R)-3-hydroxybutane-1,2,3-tricarboxylate  (cytoplasm)
   Genes: Psudomonas_stutzeri_ATCC_17588_LMG_11199__.RAST.CDS.3166
   MetaNetX MNXR3548

6. methylisocitrate lyase (MCITL2), EC 4.1.3.30
   (2S,3R)-3-hydroxybutane-1,2,3-tricarboxylate ⇌ Pyruvate + Succinate  (cytoplasm)
   Genes: Psudomonas_stutzeri_ATCC_17588_LMG_11199__.RAST.CDS.3153
   MetaNetX MNXR3442

7. Phosphate acetyltransferase (PTA2), EC 2.3.1.8
   phosphate + Propanoyl-CoA → CoA + Propanoyl phosphate  (cytoplasm)
   Genes: Psudomonas_stutzeri_ATCC_17588_LMG_11199__.RAST.CDS.1550
   MetaNetX MNXR4501

8. Propionate kinase (PPAKr), EC 2.7.2.1
   ADP + Propanoyl phosphate ⇌ ATP + Propionate  (cytoplasm)
   Genes: Psudomonas_stutzeri_ATCC_17588_LMG_11199__.RAST.CDS.1549
   MetaNetX MNXR4375

Genes: Psudomonas_stutzeri_ATCC_17588_LMG_11199__.RAST.CDS.2121, Psudomonas_stutzeri_ATCC_17588_LMG_11199__.RAST.CDS.2122, Psudomonas_stutzeri_ATCC_17588_LMG_11199__.RAST.CDS.2914, Psudomonas_stutzeri_ATCC_17588_LMG_11199__.RAST.CDS.3248, Psudomonas_stutzeri_ATCC_17588_LMG_11199__.RAST.CDS.2805, Psudomonas_stutzeri_ATCC_17588_LMG_11199__.RAST.CDS.3155, Psudomonas_stutzeri_ATCC_17588_LMG_11199__.RAST.CDS.3153, Psudomonas_stutzeri_ATCC_17588_LMG_11199__.RAST.CDS.3154, Psudomonas_stutzeri_ATCC_17588_LMG_11199__.RAST.CDS.3166, Psudomonas_stutzeri_ATCC_17588_LMG_11199__.RAST.CDS.1549, Psudomonas_stutzeri_ATCC_17588_LMG_11199__.RAST.CDS.1550